# Protein biosynthesis > ribosome biogenesis > large ribosomal subunit (LSU) > LSU proteome > component uL16

Organism: Manihot esculenta
Source: MapMan bin assignment (MapMan store resource 540)

Genes assigned to this bin (3):
- LOC110602991 (60S ribosomal protein L10)
- LOC110607024 (60S ribosomal protein L10)
- LOC110609891 (60S ribosomal protein L10)

Identifier: 17.1.2.1.17
Parent bin: Protein biosynthesis > ribosome biogenesis > large ribosomal subunit (LSU) > LSU proteome
